One subsystem of EMBL GEMs Bartonella washoensis Sb944nv, a genome-scale metabolic model of Bartonella washoensis Sb944nv: 102 reactions and 31 genes.
The model file names no subsystems; reactions are grouped by the subsystem or pathway that their identifiers have in BiGG, VMH, KEGG or MetaCyc, so a group may be only a fragment of its pathway.

- 1,2-Diacyl-sn-glycerol (didodecanoyl, n-C12:0) [periplasm] -> 1,2-Diacyl-sn-glycerol (didodecanoyl, n-C12:0) [cytosol]. 1,2 diacylglycerol transport via flipping (periplasm to cytoplasm, n-C12:0), no gene assigned.
- 1,2-Diacyl-sn-glycerol (dihexadec-9-enoyl, n-C16:1) [periplasm] -> 1,2-Diacyl-sn-glycerol (dihexadec-9-enoyl, n-C16:1) [cytosol]. 1,2 diacylglycerol transport via flipping (periplasm to cytoplasm, n-C16:1), no gene assigned.
- 1,2-Diacyl-sn-glycerol (dioctadecanoyl, n-C18:0) [periplasm] -> 1,2-Diacyl-sn-glycerol (dioctadecanoyl, n-C18:0) [cytosol]. 1,2 diacylglycerol transport via flipping (periplasm to cytoplasm, n-C18:0), no gene assigned.
- 2-tetradecanoyl-sn-glycerol 3-phosphate [periplasm] -> 2-tetradecanoyl-sn-glycerol 3-phosphate [cytosol]. 2-Acyl-sn-glycero-3-phosphatidate (n-C14:0) transporter via facilitated diffusion (periplasm), no gene assigned.
- 2-hexadecanoyl-sn-glycerol 3-phosphate [periplasm] -> 2-hexadecanoyl-sn-glycerol 3-phosphate [cytosol]. 2-Acyl-sn-glycero-3-phosphatidate (n-C16:0) transporter via facilitated diffusion (periplasm), no gene assigned.
- 2-octadecanoyl-sn-glycerol 3-phosphate [periplasm] -> 2-octadecanoyl-sn-glycerol 3-phosphate [cytosol]. 2-Acyl-sn-glycero-3-phosphatidate (n-C18:0) transporter via facilitated diffusion (periplasm), no gene assigned.
- 2-Acyl-sn-glycero-3-phosphoethanolamine (n-C12:0) [periplasm] -> 2-Acyl-sn-glycero-3-phosphoethanolamine (n-C12:0) [cytosol]. 2-Acyl-sn-glycero-3-phosphoethanolamine (n-C12:0) transporter via facilitated diffusion (periplasm), no gene assigned.
- 2-Acyl-sn-glycero-3-phosphoethanolamine (n-C14:0) [periplasm] -> 2-Acyl-sn-glycero-3-phosphoethanolamine (n-C14:0) [cytosol]. 2-Acyl-sn-glycero-3-phosphoethanolamine (n-C14:0) transporter via facilitated diffusion (periplasm), no gene assigned.
- 2-Acyl-sn-glycero-3-phosphoethanolamine (n-C14:1) [periplasm] -> 2-Acyl-sn-glycero-3-phosphoethanolamine (n-C14:1) [cytosol]. 2-Acyl-sn-glycero-3-phosphoethanolamine (n-C14:1) transporter via facilitated diffusion (periplasm), no gene assigned.
- 2-Acyl-sn-glycero-3-phosphoethanolamine (n-C18:0) [periplasm] -> 2-Acyl-sn-glycero-3-phosphoethanolamine (n-C18:0) [cytosol]. 2-Acyl-sn-glycero-3-phosphoethanolamine (n-C18:0) transporter via facilitated diffusion (periplasm), no gene assigned.
- 2-Acyl-sn-glycero-3-phosphoethanolamine (n-C18:1) [periplasm] -> 2-Acyl-sn-glycero-3-phosphoethanolamine (n-C18:1) [cytosol]. 2-Acyl-sn-glycero-3-phosphoethanolamine (n-C18:1) transporter via facilitated diffusion (periplasm), no gene assigned.
- 2-Acyl-sn-glycero-3-phosphoglycerol (n-C12:0) [periplasm] -> 2-Acyl-sn-glycero-3-phosphoglycerol (n-C12:0) [cytosol]. 2-Acyl-sn-glycero-3-phosphoglycerol (n-C12:0) transporter via facilitated diffusion (periplasm), no gene assigned.
- H+ [periplasm] + 3-Oxoadipate [periplasm] <-> H+ [cytosol] + 3-Oxoadipate [cytosol]. 3OXOADPt LPAREN pp RPAREN, encoded by WP_006923906.1.
- H+ [periplasm] + 4-Hydroxyphenylacetate [periplasm] -> H+ [cytosol] + 4-Hydroxyphenylacetate [cytosol]. 4 hydroxyphenylacetate transport in via proton symport periplasm, encoded by WP_006923892.1.
- Acetate [periplasm] + H+ [periplasm] <-> Acetate [cytosol] + H+ [cytosol]. Acetate reversible transport via proton symport (periplasm), no gene assigned.
- 2-Oxoglutarate [periplasm] + H+ [periplasm] <-> 2-Oxoglutarate [cytosol] + H+ [cytosol]. 2-oxoglutarate reversible transport via symport (periplasm), encoded by WP_006923906.1.
- ATP [cytosol] + H2O [cytosol] + D-Alanyl-D-alanine [periplasm] -> ADP [cytosol] + D-Alanyl-D-alanine [cytosol] + H+ [cytosol] + Phosphate [cytosol]. D-alanyl-D-alanine (DalaDala) transport via ABC system (periplasm), encoded by WP_006924082.1 and WP_006924083.1 and WP_006924084.1 and WP_006924085.1 and WP_006924086.1.
- L-Alanine [periplasm] + H+ [periplasm] -> L-Alanine [cytosol] + H+ [cytosol]. L-alanine transport in via proton symport (periplasm), encoded by WP_006923885.1.
- L-Asparagine [periplasm] + H+ [periplasm] <-> L-Asparagine [cytosol] + H+ [cytosol]. L-asparagine reversible transport via proton symport (periplasm), no gene assigned.
- ATP [cytosol] + H2O [cytosol] + L-Aspartate [periplasm] -> ADP [cytosol] + L-Aspartate [cytosol] + H+ [cytosol] + Phosphate [cytosol]. L-aspartate transport via ABC system (periplasm) (EC 3.6.3.21), encoded by WP_006924716.1 and WP_006924717.1 and WP_006924718.1 and WP_006924719.1.
- Beta-Alanine [periplasm] + H+ [periplasm] -> Beta-Alanine [cytosol] + H+ [cytosol]. Beta-alanine transport in via proton symport (periplasm), encoded by WP_006923885.1.
- Butyrate (n-C4:0) [periplasm] + H+ [periplasm] <-> Butyrate (n-C4:0) [cytosol] + H+ [cytosol]. Butyrate transport via proton symport, reversible (periplasm), no gene assigned.
- CO2 [periplasm] <-> CO2 [cytosol]. CO2 transporter via diffusion (periplasm), spontaneous (no gene).
- D-Alanine [periplasm] + H+ [periplasm] -> D-Alanine [cytosol] + H+ [cytosol]. D-alanine transport in via proton symport (periplasm), encoded by WP_006923885.1.
- H+ [periplasm] + D Arabinose [cytosol] -> H+ [cytosol] + D Arabinose [periplasm]. D-arabinose transport via proton antiport (periplasm), encoded by WP_006924666.1.
- H+ [periplasm] + D-Serine [periplasm] -> H+ [cytosol] + D-Serine [cytosol]. D-serine transport in via proton symport (periplasm), encoded by WP_006923885.1.
- Ethanol [periplasm] <-> Ethanol [cytosol]. Ethanol reversible transport via diffusion (periplasm), spontaneous (no gene).
- GTP [cytosol] + H2O [cytosol] + Fe2+ [periplasm] -> Fe2+ [cytosol] + GDP [cytosol] + H+ [cytosol] + Phosphate [cytosol]. Iron (II) transport via ABC system (GTP) (periplasm), encoded by WP_006922755.1.
- GTP [cytosol] + H2O [cytosol] + Fe3+ [periplasm] -> Fe3+ [cytosol] + GDP [cytosol] + H+ [cytosol] + Phosphate [cytosol]. Iron (III) transport via ABC system (GTP) (periplasm), encoded by WP_006922755.1.
- Enterochelin [cytosol] + H+ [periplasm] -> H+ [cytosol] + Enterochelin [periplasm]. Enterochelin transport (secretion), no gene assigned.
- Formate [periplasm] + H+ [periplasm] -> Formate [cytosol] + H+ [cytosol]. Formate transport via proton symport (uptake only, periplasm), no gene assigned.
- D-Fructuronate [periplasm] + H+ [periplasm] <-> D-Fructuronate [cytosol] + H+ [cytosol]. D-fructuronate transport via proton symport, reversible (periplasm), no gene assigned.
- ATP [cytosol] + H2O [cytosol] + Sn-Glycero-3-phosphocholine [periplasm] -> ADP [cytosol] + Sn-Glycero-3-phosphocholine [cytosol] + H+ [cytosol] + Phosphate [cytosol]. Sn-glycerol-3-phosphocholine transport via ABC system (periplasm), encoded by WP_006922798.1 and WP_006922799.1 and WP_006922801.1 and WP_006922803.1.
- ATP [cytosol] + H2O [cytosol] + Sn-Glycero-3-phosphoethanolamine [periplasm] -> ADP [cytosol] + Sn-Glycero-3-phosphoethanolamine [cytosol] + H+ [cytosol] + Phosphate [cytosol]. Sn-glycerol-3-phosphoethanolamine transport via ABC system (periplasm), encoded by WP_006922798.1 and WP_006922799.1 and WP_006922801.1 and WP_006922803.1.
- ATP [cytosol] + H2O [cytosol] + Glycerophosphoglycerol [periplasm] -> ADP [cytosol] + Glycerophosphoglycerol [cytosol] + H+ [cytosol] + Phosphate [cytosol]. Sn-glycerol-3-phosphoglycerol transport via ABC system (periplasm), encoded by WP_006922798.1 and WP_006922799.1 and WP_006922801.1 and WP_006922803.1.
- ATP [cytosol] + H2O [cytosol] + Sn-Glycero-3-phospho-1-inositol [periplasm] -> ADP [cytosol] + Sn-Glycero-3-phospho-1-inositol [cytosol] + H+ [cytosol] + Phosphate [cytosol]. Sn-glycerol-3-phosphoethanolamine transport via ABC system (periplasm), encoded by WP_006922798.1 and WP_006922799.1 and WP_006922801.1 and WP_006922803.1.
- ATP [cytosol] + H2O [cytosol] + Glycerophosphoserine [periplasm] -> ADP [cytosol] + Glycerophosphoserine [cytosol] + H+ [cytosol] + Phosphate [cytosol]. Sn-glycerol-3-phosphoserine transport via ABC system (periplasm), encoded by WP_006922798.1 and WP_006922799.1 and WP_006922801.1 and WP_006922803.1.
- D-Galacturonate [periplasm] + H+ [periplasm] <-> D-Galacturonate [cytosol] + H+ [cytosol]. D-galacturonate transport via proton symport, reversible (periplasm), no gene assigned.
- D-Glucarate [periplasm] + H+ [periplasm] <-> D-Glucarate [cytosol] + H+ [cytosol]. D-glucarate transport via proton symport, reversible (periplasm), no gene assigned.
- D-Glucuronate [periplasm] + H+ [periplasm] <-> D-Glucuronate [cytosol] + H+ [cytosol]. D-glucuronate transport via proton symport, reversible (periplasm), no gene assigned.
- ATP [cytosol] + H2O [cytosol] + L-Glutamate [periplasm] -> ADP [cytosol] + L-Glutamate [cytosol] + H+ [cytosol] + Phosphate [cytosol]. L-glutamate transport via ABC system (periplasm) (EC 3.6.3.21), encoded by WP_006924716.1 and WP_006924717.1 and WP_006924718.1 and WP_006924719.1.
- ATP [cytosol] + H2O [cytosol] + Glycerol 2-phosphate [periplasm] -> ADP [cytosol] + Glycerol 2-phosphate [cytosol] + H+ [cytosol] + Phosphate [cytosol]. Sn-Glycerol 2-phosphate transport via ABC system (periplasm), encoded by WP_006922798.1 and WP_006922799.1 and WP_006922801.1 and WP_006922803.1.
- ATP [cytosol] + H2O [cytosol] + Glycerol 3-phosphate [periplasm] -> ADP [cytosol] + Glycerol 3-phosphate [cytosol] + H+ [cytosol] + Phosphate [cytosol]. Sn-Glycerol 3-phosphate transport via ABC system (periplasm) (EC 3.6.3.20), encoded by WP_006922798.1 and WP_006922799.1 and WP_006922801.1 and WP_006922803.1.
- Glycerol [cytosol] <-> Glycerol [periplasm]. Glycerol transport via channel (periplasm), spontaneous (no gene).
- Glycine [periplasm] + H+ [periplasm] -> Glycine [cytosol] + H+ [cytosol]. Glycine transport in via proton symport (periplasm), encoded by WP_006923885.1.
- Guanine [periplasm] <-> Guanine [cytosol]. Guanine transport via diffusion (periplasm), no gene assigned.
- H2O [periplasm] <-> H2O [cytosol]. H2O transport via diffusion (periplasm), spontaneous (no gene).
- H2 [periplasm] <-> H2 [cytosol]. Hydrogen transport diffusion (periplasm), spontaneous (no gene).
- H+ [periplasm] + L-Histidine [periplasm] <-> H+ [cytosol] + L-Histidine [cytosol]. L-histidine reversible transport via proton symport (periplasm), encoded by WP_006922937.1.
- Hypoxanthine [periplasm] <-> Hypoxanthine [cytosol]. Hypoxanthine transport (periplasm), no gene assigned.
- H+ [periplasm] + L-Isoleucine [periplasm] <-> H+ [cytosol] + L-Isoleucine [cytosol]. L-isoleucine reversible transport via proton symport (periplasm), no gene assigned.
- ATP [cytosol] + H2O [cytosol] + KDO(2)-lipid IV(A) [cytosol] -> ADP [cytosol] + H+ [cytosol] + Phosphate [cytosol] + KDO(2)-lipid IV(A) [periplasm]. KDO(2)-lipid IV A transport via ABC system (periplasm), encoded by WP_006923464.1 or WP_006923719.1.
- H+ [periplasm] + L-Leucine [periplasm] <-> H+ [cytosol] + L-Leucine [cytosol]. L-leucine reversible transport via proton symport (periplasm), no gene assigned.
- L-Lysine [cytosol] + H+ [periplasm] -> H+ [cytosol] + L-Lysine [periplasm]. L-lysine transport out via proton antiport (cytoplasm to periplasm), encoded by WP_006923678.1.
- Methanol [periplasm] <-> Methanol [cytosol]. Methanol reversible transport via diffusion (periplasm), spontaneous (no gene).
- ATP [cytosol] + H2O [cytosol] + Methanesulfonate [periplasm] -> ADP [cytosol] + H+ [cytosol] + Methanesulfonate [cytosol] + Phosphate [cytosol]. Methanesulfonate transport via ABC system (periplasm), no gene assigned.
- H+ [periplasm] + Nitrate [periplasm] -> H+ [cytosol] + Nitrate [cytosol]. Nitrate transport in via proton symport (periplasm), no gene assigned.
- ATP [cytosol] + H2O [cytosol] + 1,2-didodecanoyl-sn-glycerol 3-phosphate [cytosol] -> ADP [cytosol] + H+ [cytosol] + Phosphate [cytosol] + 1,2-didodecanoyl-sn-glycerol 3-phosphate [periplasm]. Phosphatidate transport via ABC system (n-C12:0, periplasm), encoded by WP_006923464.1 or WP_006923719.1 or WP_035007679.1.
- ATP [cytosol] + H2O [cytosol] + 1,2-ditetradecanoyl-sn-glycerol 3-phosphate [cytosol] -> ADP [cytosol] + H+ [cytosol] + Phosphate [cytosol] + 1,2-ditetradecanoyl-sn-glycerol 3-phosphate [periplasm]. Phosphatidate transport via ABC system (n-C14:0, periplasm), encoded by WP_006923464.1 or WP_006923719.1 or WP_035007679.1.
- ATP [cytosol] + H2O [cytosol] + 1,2-ditetradec-7-enoyl-sn-glycerol 3-phosphate [cytosol] -> ADP [cytosol] + H+ [cytosol] + Phosphate [cytosol] + 1,2-ditetradec-7-enoyl-sn-glycerol 3-phosphate [periplasm]. Phosphatidate transport via ABC system (n-C14:1, periplasm), encoded by WP_006923464.1 or WP_006923719.1 or WP_035007679.1.
- ATP [cytosol] + H2O [cytosol] + 1,2-dihexadecanoyl-sn-glycerol 3-phosphate [cytosol] -> ADP [cytosol] + H+ [cytosol] + Phosphate [cytosol] + 1,2-dihexadecanoyl-sn-glycerol 3-phosphate [periplasm]. Phosphatidate transport via ABC system (n-C16:0, periplasm), encoded by WP_006923464.1 or WP_006923719.1 or WP_035007679.1.
- ATP [cytosol] + H2O [cytosol] + 1,2-dihexadec-9-enoyl-sn-glycerol 3-phosphate [cytosol] -> ADP [cytosol] + H+ [cytosol] + Phosphate [cytosol] + 1,2-dihexadec-9-enoyl-sn-glycerol 3-phosphate [periplasm]. Phosphatidate transport via ABC system (n-C16:1, periplasm), encoded by WP_006923464.1 or WP_006923719.1 or WP_035007679.1.
- ATP [cytosol] + H2O [cytosol] + 1,2-dioctadec-11-enoyl-sn-glycerol 3-phosphate [cytosol] -> ADP [cytosol] + H+ [cytosol] + Phosphate [cytosol] + 1,2-dioctadec-11-enoyl-sn-glycerol 3-phosphate [periplasm]. Phosphatidate transport via ABC system (n-C18:1, periplasm), encoded by WP_006923464.1 or WP_006923719.1 or WP_035007679.1.
- ATP [cytosol] + H2O [cytosol] + Phosphatidylethanolamine (didodecanoyl, n-C12:0) [cytosol] -> ADP [cytosol] + H+ [cytosol] + Phosphate [cytosol] + Phosphatidylethanolamine (didodecanoyl, n-C12:0) [periplasm]. Phosphatidylethanolamine transport via ABC system (n-C12:0, periplasm), encoded by WP_006923464.1 or WP_006923719.1 or WP_035007679.1.
- ATP [cytosol] + H2O [cytosol] + Phosphatidylethanolamine (ditetradecanoyl, n-C14:0) [cytosol] -> ADP [cytosol] + H+ [cytosol] + Phosphate [cytosol] + Phosphatidylethanolamine (ditetradecanoyl, n-C14:0) [periplasm]. Phosphatidylethanolamine transport via ABC system (n-C14:0, periplasm), encoded by WP_006923464.1 or WP_006923719.1 or WP_035007679.1.
- ATP [cytosol] + H2O [cytosol] + Phosphatidylethanolamine (ditetradec-7-enoyl, n-C14:1) [cytosol] -> ADP [cytosol] + H+ [cytosol] + Phosphate [cytosol] + Phosphatidylethanolamine (ditetradec-7-enoyl, n-C14:1) [periplasm]. Phosphatidylethanolamine transport via ABC system (n-C14:1, periplasm), encoded by WP_006923464.1 or WP_006923719.1 or WP_035007679.1.
- ATP [cytosol] + H2O [cytosol] + Phosphatidylethanolamine (dihexadecanoyl, n-C16:0) [cytosol] -> ADP [cytosol] + H+ [cytosol] + Phosphate [cytosol] + Phosphatidylethanolamine (dihexadecanoyl, n-C16:0) [periplasm]. Phosphatidylethanolamine transport via ABC system (n-C16:0, periplasm), encoded by WP_006923464.1 or WP_006923719.1 or WP_035007679.1.
- ATP [cytosol] + H2O [cytosol] + Phosphatidylethanolamine (dihexadec-9enoyl, n-C16:1) [cytosol] -> ADP [cytosol] + H+ [cytosol] + Phosphate [cytosol] + Phosphatidylethanolamine (dihexadec-9enoyl, n-C16:1) [periplasm]. Phosphatidylethanolamine transport via ABC system (n-C16:1, periplasm), encoded by WP_006923464.1 or WP_006923719.1 or WP_035007679.1.
- ATP [cytosol] + H2O [cytosol] + Phosphatidylethanolamine (dioctadecanoyl, n-C18:0) [cytosol] -> ADP [cytosol] + H+ [cytosol] + Phosphate [cytosol] + Phosphatidylethanolamine (dioctadecanoyl, n-C18:0) [periplasm]. Phosphatidylethanolamine transport via ABC system (n-C18:0, periplasm), encoded by WP_006923464.1 or WP_006923719.1 or WP_035007679.1.
- ATP [cytosol] + H2O [cytosol] + Phosphatidylethanolamine (dioctadec-11-enoyl, n-C18:1) [cytosol] -> ADP [cytosol] + H+ [cytosol] + Phosphate [cytosol] + Phosphatidylethanolamine (dioctadec-11-enoyl, n-C18:1) [periplasm]. Phosphatidylethanolamine transport via ABC system (n-C18:1, periplasm), encoded by WP_006923464.1 or WP_006923719.1 or WP_035007679.1.
- ATP [cytosol] + H2O [cytosol] + Phosphatidylglycerol (didodecanoyl, n-C12:0) [cytosol] -> ADP [cytosol] + H+ [cytosol] + Phosphate [cytosol] + Phosphatidylglycerol (didodecanoyl, n-C12:0) [periplasm]. Phosphatidylglycerol transport via ABC system (n-C12:0, periplasm), encoded by WP_006923464.1 or WP_006923719.1 or WP_035007679.1.
- ATP [cytosol] + H2O [cytosol] + Phosphatidylglycerol (ditetradecanoyl, n-C14:0) [cytosol] -> ADP [cytosol] + H+ [cytosol] + Phosphate [cytosol] + Phosphatidylglycerol (ditetradecanoyl, n-C14:0) [periplasm]. Phosphatidylglycerol transport via ABC system (n-C14:0, periplasm), encoded by WP_006923464.1 or WP_006923719.1 or WP_035007679.1.
- ATP [cytosol] + H2O [cytosol] + Phosphatidylglycerol (ditetradec-7-enoyl, n-C14:1) [cytosol] -> ADP [cytosol] + H+ [cytosol] + Phosphate [cytosol] + Phosphatidylglycerol (ditetradec-7-enoyl, n-C14:1) [periplasm]. Phosphatidylglycerol transport via ABC system (n-C14:1, periplasm), encoded by WP_006923464.1 or WP_006923719.1 or WP_035007679.1.
- ATP [cytosol] + H2O [cytosol] + Phosphatidylglycerol (dihexadecanoyl, n-C16:0) [cytosol] -> ADP [cytosol] + H+ [cytosol] + Phosphate [cytosol] + Phosphatidylglycerol (dihexadecanoyl, n-C16:0) [periplasm]. Phosphatidylglycerol transport via ABC system (n-C16:0, periplasm), encoded by WP_006923464.1 or WP_006923719.1 or WP_035007679.1.
- ATP [cytosol] + H2O [cytosol] + Phosphatidylglycerol (dihexadec-9-enoyl, n-C16:1) [cytosol] -> ADP [cytosol] + H+ [cytosol] + Phosphate [cytosol] + Phosphatidylglycerol (dihexadec-9-enoyl, n-C16:1) [periplasm]. Phosphatidylglycerol transport via ABC system (n-C16:1, periplasm), encoded by WP_006923464.1 or WP_006923719.1 or WP_035007679.1.
- ATP [cytosol] + H2O [cytosol] + Phosphatidylglycerol (dioctadecanoyl, n-C18:0) [cytosol] -> ADP [cytosol] + H+ [cytosol] + Phosphate [cytosol] + Phosphatidylglycerol (dioctadecanoyl, n-C18:0) [periplasm]. Phosphatidylglycerol transport via ABC system (n-C18:0, periplasm), encoded by WP_006923464.1 or WP_006923719.1 or WP_035007679.1.
- ATP [cytosol] + H2O [cytosol] + Phosphatidylglycerol (dioctadec-11-enoyl, n-C18:1) [cytosol] -> ADP [cytosol] + H+ [cytosol] + Phosphate [cytosol] + Phosphatidylglycerol (dioctadec-11-enoyl, n-C18:1) [periplasm]. Phosphatidylglycerol transport via ABC system (n-C18:1, periplasm), encoded by WP_006923464.1 or WP_006923719.1 or WP_035007679.1.
- ATP [cytosol] + H2O [cytosol] + Phosphatidylglycerophosphate (didodecanoyl, n-C12:0) [cytosol] -> ADP [cytosol] + H+ [cytosol] + Phosphate [cytosol] + Phosphatidylglycerophosphate (didodecanoyl, n-C12:0) [periplasm]. Phosphatidylglycerophosphate transport via ABC system (n-C12:0, periplasm), encoded by WP_006923464.1 or WP_006923719.1 or WP_035007679.1.
- ATP [cytosol] + H2O [cytosol] + Phosphatidylglycerophosphate (ditetradecanoyl, n-C14:0) [cytosol] -> ADP [cytosol] + H+ [cytosol] + Phosphate [cytosol] + Phosphatidylglycerophosphate (ditetradecanoyl, n-C14:0) [periplasm]. Phosphatidylglycerophosphate transport via ABC system (n-C14:0, periplasm), encoded by WP_006923464.1 or WP_006923719.1 or WP_035007679.1.
- ATP [cytosol] + H2O [cytosol] + Phosphatidylglycerophosphate (ditetradec-7-enoyl, n-C14:1) [cytosol] -> ADP [cytosol] + H+ [cytosol] + Phosphate [cytosol] + Phosphatidylglycerophosphate (ditetradec-7-enoyl, n-C14:1) [periplasm]. Phosphatidylglycerophosphate transport via ABC system (n-C14:1, periplasm), encoded by WP_006923464.1 or WP_006923719.1 or WP_035007679.1.
- ATP [cytosol] + H2O [cytosol] + Phosphatidylglycerophosphate (dihexadecanoyl, n-C16:0) [cytosol] -> ADP [cytosol] + H+ [cytosol] + Phosphate [cytosol] + Phosphatidylglycerophosphate (dihexadecanoyl, n-C16:0) [periplasm]. Phosphatidylglycerophosphate transport via ABC system (n-C16:0, periplasm), encoded by WP_006923464.1 or WP_006923719.1 or WP_035007679.1.
- ATP [cytosol] + H2O [cytosol] + Phosphatidylglycerophosphate (dihexadec-9-enoyl, n-C16:1) [cytosol] -> ADP [cytosol] + H+ [cytosol] + Phosphate [cytosol] + Phosphatidylglycerophosphate (dihexadec-9-enoyl, n-C16:1) [periplasm]. Phosphatidylglycerophosphate transport via ABC system (n-C16:1, periplasm), encoded by WP_006923464.1 or WP_006923719.1 or WP_035007679.1.
- ATP [cytosol] + H2O [cytosol] + Phosphatidylglycerophosphate (dioctadecanoyl, n-C18:0) [cytosol] -> ADP [cytosol] + H+ [cytosol] + Phosphate [cytosol] + Phosphatidylglycerophosphate (dioctadecanoyl, n-C18:0) [periplasm]. Phosphatidylglycerophosphate transport via ABC system (n-C18:0, periplasm), encoded by WP_006923464.1 or WP_006923719.1 or WP_035007679.1.
- ATP [cytosol] + H2O [cytosol] + Phosphatidylglycerophosphate (dioctadec-11-enoyl, n-C18:1) [cytosol] -> ADP [cytosol] + H+ [cytosol] + Phosphate [cytosol] + Phosphatidylglycerophosphate (dioctadec-11-enoyl, n-C18:1) [periplasm]. Phosphatidylglycerophosphate transport via ABC system (n-C18:1, periplasm), encoded by WP_006923464.1 or WP_006923719.1 or WP_035007679.1.
- H+ [periplasm] + L-Phenylalanine [periplasm] <-> H+ [cytosol] + L-Phenylalanine [cytosol]. L-phenylalanine reversible transport via proton symport (periplasm), encoded by WP_006922937.1.
- 3 Sodium [periplasm] + Phosphate [periplasm] -> 3 Sodium [cytosol] + Phosphate [cytosol]. Phosphate transport in via three Na+ symporter (periplasm), encoded by WP_006924005.1.
- Sodium [periplasm] + Propionate (n-C3:0) [periplasm] -> Sodium [cytosol] + Propionate (n-C3:0) [cytosol]. Na+/Propionate symporter (periplasm), no gene assigned.
- ATP [cytosol] + H2O [cytosol] + L-Prolinylglycine [periplasm] -> ADP [cytosol] + H+ [cytosol] + Phosphate [cytosol] + L-Prolinylglycine [cytosol]. L-Prolinylglycine (Pro-Gly) transport via ABC system (periplasm), no gene assigned.
- H+ [periplasm] + L-Proline [periplasm] <-> H+ [cytosol] + L-Proline [cytosol]. L-proline reversible transport via proton symport (periplasm), encoded by WP_006923268.1.
- H+ [periplasm] + Pyruvate [periplasm] <-> H+ [cytosol] + Pyruvate [cytosol]. Pyruvate reversible transport via proton symport (periplasm), no gene assigned.
- H+ [periplasm] + Shikimate [periplasm] -> H+ [cytosol] + Shikimate [cytosol]. Shikimate transport in via proton symport (periplasm), encoded by WP_006923149.1.
- Toluene [periplasm] <-> Toluene [cytosol]. Toluene transport via diffusion, no gene assigned.
- H+ [periplasm] + L-Tryptophan [periplasm] <-> H+ [cytosol] + L-Tryptophan [cytosol]. L-tryptophan reversible transport via proton symport (periplasm), encoded by WP_006922937.1.
- H+ [periplasm] + L-Tyrosine [periplasm] <-> H+ [cytosol] + L-Tyrosine [cytosol]. L-tyrosine reversible transport via proton symport (periplasm), encoded by WP_006922937.1.
- L-Arabinose [periplasm] + H+ [periplasm] <-> L-Arabinose [cytosol] + H+ [cytosol]. L-arabinose transport via proton symport (periplasm), no gene assigned.
- L-Arabinose [cytosol] + H+ [periplasm] -> H+ [cytosol] + L-Arabinose [periplasm]. L-arabinose transport via proton antiport (periplasm), encoded by WP_006924666.1.
- H+ [cytosol] + Indole [cytosol] -> H+ [periplasm] + Indole [periplasm]. Indole transport via proton symport, irreversible (periplasm), encoded by WP_006923525.1 or WP_006923823.1 or (WP_006923525.1 and WP_006923824.1) or (WP_006923824.1 and WP_035008063.1) or (WP_006923525.1 and WP_006923824.1 and WP_006924723.1).
- H+ [periplasm] + Indole [periplasm] <-> H+ [cytosol] + Indole [cytosol]. Indole transport via proton symport, reversible (periplasm), no gene assigned.
- Lactose [cytosol] + H+ [periplasm] -> H+ [cytosol] + Lactose [periplasm]. Lactose transport via proton aniport (periplasm), encoded by WP_006924666.1.
- H+ [periplasm] + Lactose [periplasm] <-> H+ [cytosol] + Lactose [cytosol]. Lactose transport via proton symport (periplasm), no gene assigned.
- H+ [periplasm] + Melibiose [periplasm] -> H+ [cytosol] + Melibiose [cytosol]. Melibiose transport in via symport (periplasm), no gene assigned.
- Melibiose [cytosol] + H+ [periplasm] -> H+ [cytosol] + Melibiose [periplasm]. Melibiose transport in via antiport (periplasm), encoded by WP_006924666.1.

Subsystem: Transport, Inner Membrane